A KEGG organism pathway
Organism: Kyrpidia tusciae (Prokaryotes > Bacteria > Bacilli > Kyrpidia)
Derived from the reference map by orthology, which does not show that the pathway is active here.

Reaction sequence 1 (genes listed for only part of it)
(1) GTP => 2,5-Diamino-6-(5-phospho-D-ribosylamino)pyrimidin-4(3H)-one. GTP + 4 H2O <=> Formate + 2,5-Diamino-6-(5-phospho-D-ribosylamino)pyrimidin-4(3H)-one + 2 Orthophosphate (R00425, EC 3.5.4.25). Catalysed by 3,4-dihydroxy 2-butanone 4-phosphate synthase / GTP cyclohydrolase II: Btus_1824.
(2) 2,5-Diamino-6-(5-phospho-D-ribosylamino)pyrimidin-4(3H)-one => 5-Amino-6-(5'-phosphoribosylamino)uracil. 2,5-Diamino-6-(5-phospho-D-ribosylamino)pyrimidin-4(3H)-one + H2O <=> 5-Amino-6-(5'-phosphoribosylamino)uracil + Ammonia (R03459, EC 3.5.4.26). Catalysed by diaminohydroxyphosphoribosylaminopyrimidine deaminase / 5-amino-6-(5-phosphoribosylamino)uracil reductase: Btus_1826.
(3) 5-Amino-6-(5'-phosphoribosylamino)uracil => 5-Amino-6-(5'-phospho-D-ribitylamino)uracil. 5-Amino-6-(5'-phospho-D-ribitylamino)uracil + NADP+ <=> 5-Amino-6-(5'-phosphoribosylamino)uracil + NADPH + H+ (R03458, EC 1.1.1.193). Catalysed by diaminohydroxyphosphoribosylaminopyrimidine deaminase / 5-amino-6-(5-phosphoribosylamino)uracil reductase: Btus_1826.
(4) 5-Amino-6-(5'-phospho-D-ribitylamino)uracil => 5-Amino-6-(1-D-ribitylamino)uracil. Reaction R07280. No gene is listed for this step.
(5) New starting compound: D-Ribulose 5-phosphate => L-3,4-Dihydroxybutan-2-one 4-phosphate. D-Ribulose 5-phosphate <=> L-3,4-Dihydroxybutan-2-one 4-phosphate + Formate (R07281, EC 4.1.99.12). Catalysed by 3,4-dihydroxy 2-butanone 4-phosphate synthase / GTP cyclohydrolase II: Btus_1824.
(6) 5-Amino-6-(1-D-ribitylamino)uracil + L-3,4-Dihydroxybutan-2-one 4-phosphate => 6,7-Dimethyl-8-(D-ribityl)lumazine. 5-Amino-6-(1-D-ribitylamino)uracil + L-3,4-Dihydroxybutan-2-one 4-phosphate <=> 6,7-Dimethyl-8-(D-ribityl)lumazine + 2 H2O + Orthophosphate (R04457, EC 2.5.1.78). Catalysed by 6,7-dimethyl-8-ribityllumazine synthase: Btus_1823.
(7) 6,7-Dimethyl-8-(D-ribityl)lumazine => Riboflavin. 2 6,7-Dimethyl-8-(D-ribityl)lumazine <=> Riboflavin + 5-Amino-6-(1-D-ribitylamino)uracil (R00066, EC 2.5.1.9). Catalysed by riboflavin synthase: Btus_1825.
(8) Riboflavin => FMN. ATP + Riboflavin <=> ADP + FMN (R00549, EC 2.7.1.26). Catalysed by riboflavin kinase / FMN adenylyltransferase: Btus_1545.
(9) FMN => FAD. ATP + FMN <=> Diphosphate + FAD (R00161, EC 2.7.7.2). Catalysed by riboflavin kinase / FMN adenylyltransferase: Btus_1545.

Further reactions
Reduced FMN => Dimethylbenzimidazole. Reduced FMN + Oxygen <=> Dimethylbenzimidazole + D-Erythrose 4-phosphate + H2O (R09083, EC 1.13.11.79). Catalysed by 5,6-dimethylbenzimidazole synthase: Btus_0240.
Dimethylallyl phosphate + Reduced FMN => Prenylated FMNH2. Dimethylallyl phosphate + Reduced FMN <=> Prenylated FMNH2 + Orthophosphate (R11225, EC 2.5.1.129). Catalysed by flavin prenyltransferase: Btus_1758.
FMN => Reduced FMN. Reduced FMN + NADP+ <=> FMN + NADPH + H+ (R05706, EC 1.5.1.38). Catalysed by FMN reductase: Btus_3063; FMN reductase (NADPH): Btus_2759.
Dimethylallyl diphosphate => Dimethylallyl phosphate. Dimethylallyl diphosphate + H2O <=> Dimethylallyl phosphate + Orthophosphate (R12896, EC 3.6.1.-). Catalysed by ADP-ribose diphosphatase: Btus_1317.

Name of this pathway: Riboflavin metabolism - Kyrpidia tusciae
KEGG pathway bts00740
Class: Metabolism > Metabolism of cofactors and vitamins
